A KEGG organism pathway
Organism: Streptomyces albireticuli (Prokaryotes > Bacteria > Actinomycetota > Streptomyces)
The steps and any description are KEGG's general ones. This genome's genes are matched to them by orthology.

## Reaction sequence 1
1) Pimeloyl-[acyl-carrier protein] => 8-Amino-7-oxononanoate. Pimeloyl-[acyl-carrier protein] + L-Alanine <=> 8-Amino-7-oxononanoate + Acyl-carrier protein + CO2 (R10124, EC 2.3.1.47). Catalysed by 8-amino-7-oxononanoate synthase: bioF (SMD11_5835), bioF (SMD11_6637).
2) New starting compound: Pimeloyl-CoA => 8-Amino-7-oxononanoate. Pimeloyl-CoA + L-Alanine <=> 8-Amino-7-oxononanoate + CoA + CO2 (R03210, EC 2.3.1.47). Catalysed by 8-amino-7-oxononanoate synthase: bioF.
3) 8-Amino-7-oxononanoate => 7,8-Diaminononanoate. S-Adenosyl-L-methionine + 8-Amino-7-oxononanoate <=> S-Adenosyl-4-methylthio-2-oxobutanoate + 7,8-Diaminononanoate (R03231, EC 2.6.1.62). Catalysed by adenosylmethionine---8-amino-7-oxononanoate aminotransferase: bioA (SMD11_5833), bioA (SMD11_6632).
4) 7,8-Diaminononanoate => Dethiobiotin. ATP + 7,8-Diaminononanoate + CO2 <=> ADP + Orthophosphate + Dethiobiotin (R03182, EC 6.3.3.3). Catalysed by dethiobiotin synthetase: bioD (SMD11_5832), bioD (SMD11_6633).
5) Dethiobiotin => Biotin. Dethiobiotin + Sulfur donor + 2 S-Adenosyl-L-methionine + 2 e- + 2 H+ <=> Biotin + 2 L-Methionine + 2 5'-Deoxyadenosine (R01078, EC 2.8.1.6). Catalysed by biotin synthase: bioB (SMD11_5834), bioB (SMD11_6634).

## Reaction sequence 2 (genes listed for only part of it)
1) Malonyl-[acyl-carrier protein] => Malonyl-[acp] methyl ester. Reaction R09543. No gene is listed for this step.
2) Malonyl-[acp] methyl ester => 3-Ketoglutaryl-[acp] methyl ester. Malonyl-[acp] methyl ester + Malonyl-[acyl-carrier protein] <=> 3-Ketoglutaryl-[acp] methyl ester + CO2 + Acyl-carrier protein (R10115, EC 2.3.1.179). Catalysed by 3-oxoacyl-[acyl-carrier-protein] synthase II: fabF (SMD11_1589), SMD11_1590, fabF (SMD11_1592), fabF (SMD11_2793), SMD11_3337, SMD11_3338, fabF (SMD11_4701), SMD11_5956, fabF (SMD11_6596), fabF (SMD11_6638).
3) 3-Ketoglutaryl-[acp] methyl ester => 3-Hydroxyglutaryl-[acp] methyl ester. 3-Ketoglutaryl-[acp] methyl ester + NADPH + H+ <=> 3-Hydroxyglutaryl-[acp] methyl ester + NADP+ (R10116, EC 1.1.1.100). Catalysed by 3-oxoacyl-[acyl-carrier protein] reductase: SMD11_0463, fabG (SMD11_1594), SMD11_3334, fabG (SMD11_5163), fabG (SMD11_5182), fabG (SMD11_5733), fabG (SMD11_5954), SMD11_6227, fabG (SMD11_6814), fabG (SMD11_6833).
4) 3-Hydroxyglutaryl-[acp] methyl ester => Enoylglutaryl-[acp] methyl ester. 3-Hydroxyglutaryl-[acp] methyl ester <=> Enoylglutaryl-[acp] methyl ester + H2O (R10117, EC 4.2.1.59). Catalysed by 3-hydroxyacyl-[acyl-carrier-protein] dehydratase: SMD11_1591, SMD11_1593.
5) Enoylglutaryl-[acp] methyl ester => Glutaryl-[acp] methyl ester. Reaction R10118. No gene is listed for this step.
6) Glutaryl-[acp] methyl ester => 3-Ketopimeloyl-[acp] methyl ester. Glutaryl-[acp] methyl ester + Malonyl-[acyl-carrier protein] <=> 3-Ketopimeloyl-[acp] methyl ester + CO2 + Acyl-carrier protein (R10119, EC 2.3.1.179). Catalysed by 3-oxoacyl-[acyl-carrier-protein] synthase II: fabF, SMD11_1590, SMD11_3337, SMD11_3338, SMD11_5956.
7) 3-Ketopimeloyl-[acp] methyl ester => 3-Hydroxypimeloyl-[acp] methyl ester. 3-Ketopimeloyl-[acp] methyl ester + NADPH + H+ <=> 3-Hydroxypimeloyl-[acp] methyl ester + NADP+ (R10120, EC 1.1.1.100). Catalysed by 3-oxoacyl-[acyl-carrier protein] reductase: SMD11_0463, fabG, SMD11_3334, SMD11_6227.
8) 3-Hydroxypimeloyl-[acp] methyl ester => Enoylpimeloyl-[acp] methyl ester. 3-Hydroxypimeloyl-[acp] methyl ester <=> Enoylpimeloyl-[acp] methyl ester + H2O (R10121, EC 4.2.1.59). Catalysed by 3-hydroxyacyl-[acyl-carrier-protein] dehydratase: SMD11_1591, SMD11_1593.
9) Enoylpimeloyl-[acp] methyl ester => Pimeloyl-[acyl-carrier protein] methyl ester. Reaction R10122. No gene is listed for this step.
10) Pimeloyl-[acyl-carrier protein] methyl ester => Pimeloyl-[acyl-carrier protein]. Reaction R09725. No gene is listed for this step.

## Further reactions
* 8-Amino-7-(carboxyamino)nonanoate => Dethiobiotin. 8-Amino-7-(carboxyamino)nonanoate + ATP <=> Dethiobiotin + ADP + Orthophosphate (R12934, EC 6.3.3.3). Catalysed by dethiobiotin synthetase: bioD.
* Biotin => Biotinyl-5'-AMP. ATP + Biotin <=> Diphosphate + Biotinyl-5'-AMP (R01074, EC 6.3.4.15). Catalysed by BirA family transcriptional regulator, biotin operon repressor / biotin---[acetyl-CoA-carboxylase] ligase: birA (SMD11_2565).
* Biotinyl-5'-AMP => Holo-[carboxylase]. Biotinyl-5'-AMP + Apo-[carboxylase] <=> AMP + Holo-[carboxylase] (R05145, EC 6.3.4.15). Catalysed by BirA family transcriptional regulator, biotin operon repressor / biotin---[acetyl-CoA-carboxylase] ligase: birA.

Name of this pathway: Biotin metabolism - Streptomyces albireticuli
KEGG pathway salj00780
Class: Metabolism > Metabolism of cofactors and vitamins

## Modules complete in this genome
* Biotin biosynthesis, pimeloyl-ACP/CoA => biotin (M00123)
